Organism: Sulfitobacter alexandrii. Proteins placed by automatic annotation (unreviewed entries).

Sub-pathway: L-glutamate 5-semialdehyde from L-glutamate
Step 1 of 2: glutamate 5-kinase (EC 2.7.2.11). Genes: proB (BOO69_08670, A0A1J0WH68)
  L-glutamate + ATP = L-glutamyl 5-phosphate + ADP [RHEA:14877]
Step 2 of 2: glutamate-5-semialdehyde dehydrogenase (EC 1.2.1.41). Genes: proA (BOO69_08665, A0A1J0WGL8)
  L-glutamate 5-semialdehyde + phosphate + NADP(+) = L-glutamyl 5-phosphate + NADPH + H(+) [RHEA:19541]

Sub-pathway: L-proline from L-glutamate 5-semialdehyde
Step 1 of 1: pyrroline-5-carboxylate reductase (EC 1.5.1.2). Genes: proC (BOO69_04145, A0A1J0WET5)
  L-proline + NAD(+) = (S)-1-pyrroline-5-carboxylate + NADH + 2 H(+) [RHEA:14105]
  L-proline + NADP(+) = (S)-1-pyrroline-5-carboxylate + NADPH + 2 H(+) [RHEA:14109]

Pathway: L-proline biosynthesis (amino-acid biosynthesis) in Sulfitobacter alexandrii.
